Organism: Homo sapiens

Predicted complexes listed under this subunit:
- [this subunit], NAT16 [hu.MAP3]
- [this subunit], METTL2A [hu.MAP2]
- ID4, [this subunit], METTL2A [hu.MAP2]

Subunit: METTL2B